Pyruvate fermentation to lactate in Fonticella tunisiensis

Class: Fermentation. Proteins placed by automatic annotation (unreviewed entries).

Sub-pathway: (S)-lactate from pyruvate
Step 1 of 1: L-lactate dehydrogenase (EC 1.1.1.27). Genes: ldh (EDD71_10551, A0A4R7KRA4)
  (S)-lactate + NAD(+) = pyruvate + NADH + H(+) [RHEA:23444]
